# Ubiquitin mediated proteolysis - Zonotrichia leucophrys gambelii (white-crowned sparrow)
KEGG pathway zle04120
Organism: Zonotrichia leucophrys gambelii (white-crowned sparrow) (Eukaryotes > Animals > Birds > Passeriformes)
Projected from a reference pathway through KEGG orthologs, so not all of it need apply to this organism.
Only part of this genome's gene assignments is listed here.
Class: Genetic Information Processing > Folding, sorting and degradation

[Genes]
  CDC34 (135458813): ubiquitin-conjugating enzyme E2 R [K02207; EC 2.3.2.23]
  UBE2R2 (135459537): ubiquitin-conjugating enzyme E2 R [K02207; EC 2.3.2.23]
  135460425: ubiquitin-conjugating enzyme E2 R [K02207; EC 2.3.2.23]
  UBA52 (135458989): ubiquitin-large subunit ribosomal protein L40e [K02927]
  RPS27A (135446147): ubiquitin-small subunit ribosomal protein S27Ae [K02977]
  SKP1 (135453708): S-phase kinase-associated protein 1 [K03094]
  TRAF6 (135448458): TNF receptor-associated factor 6 [K03175; EC 2.3.2.27]
  UBA7 (135453106): ubiquitin-activating enzyme E1 [K03178; EC 6.2.1.45]
  UBA1 (135460240): ubiquitin-activating enzyme E1 [K03178; EC 6.2.1.45]
  CUL1 (135443988): cullin 1 [K03347]
  ANAPC1 (135446129): anaphase-promoting complex subunit 1 [K03348]
  ANAPC2 (135455079): anaphase-promoting complex subunit 2 [K03349]
  CDC27 (135458372): cell division cycle protein 27 homolog isoform X1 [K03350]
  ANAPC4 (135447101): anaphase-promoting complex subunit 4 [K03351]
  ANAPC5 (135454599): anaphase-promoting complex subunit 5 [K03352]
  CDC16 (135446172): cell division cycle protein 16 homolog [K03353]
  ANAPC7 (135454643): anaphase-promoting complex subunit 7 [K03354]
  CDC23 (135453750): cell division cycle protein 23 homolog [K03355]
  ANAPC10 (135446821): anaphase-promoting complex subunit 10 isoform X1 [K03357]
  ANAPC11 (135455442): anaphase-promoting complex subunit 11 isoform X1 [K03358]
  CDC26 (135454993): anaphase-promoting complex subunit CDC26 [K03359]
  BTRC (135449319): F-box\/WD repeat-containing protein 1A isoform X1 [K03362]
  FBXW11 (135453543): F-box\/WD repeat-containing protein 11 isoform X1 [K03362]
  CDC20 (135450877): cell division cycle protein 20 homolog isoform X1 [K03363]
  FZR1 (135458854): cell division cycle 20-like protein 1, cofactor of APC complex [K03364]
  RBX1 (135442487): E3 ubiquitin-protein ligase RBX1 [K03868; EC 2.3.2.32]
  CUL3 (135451407): cullin 3 [K03869]
  CUL2 (135443610): cullin 2 [K03870]
  VHL (135453394): von Hippel-Lindau disease tumor supressor [K03871]
  ELOC (135444497): elongin-C [K03872]
  ELOB (135460762): elongin-B [K03873]
  SKP2 (135459459): F-box and leucine-rich repeat protein 1 (S-phase kinase-associated protein 2) [K03875]
  MAP3K1 (135459666): mitogen-activated protein kinase kinase kinase 1 [K04416; EC 2.7.11.25]
  SIAH1 (135452833): E3 ubiquitin-protein ligase SIAH1 [K04506; EC 2.3.2.27]
  UBE2L6 (135448300): ubiquitin-conjugating enzyme E2 L3 [K04552; EC 2.3.2.23]
  UBE2L3 (135454508): ubiquitin-conjugating enzyme E2 L3 [K04552; EC 2.3.2.23]
  UBE2J2 (135456713): ubiquitin-conjugating enzyme E2 J2 [K04554; EC 2.3.2.23]
  UBE2G2 (135451438): ubiquitin-conjugating enzyme E2 G2 [K04555; EC 2.3.2.23]
  PRKN (135445726): parkin [K04556; EC 2.3.2.31]
  UBE2K (135446486): ubiquitin-conjugating enzyme (huntingtin interacting protein 2) [K04649; EC 2.3.2.23]
  SMURF1 (135454254): E3 ubiquitin ligase SMURF1/2 [K04678; EC 2.3.2.26]
  SMURF2 (135455215): E3 ubiquitin ligase SMURF1/2 [K04678; EC 2.3.2.26]
  SOCS1 (135454012): suppressor of cytokine signaling 1 [K04694]
  SOCS3 (135455505): suppressor of cytokine signaling 3 [K04696]
  PIAS1 (135452380): E3 SUMO-protein ligase PIAS1 [K04706; EC 2.3.2.-]
  CBL (135457552): E3 ubiquitin-protein ligase CBL [K04707; EC 2.3.2.27]
  XIAP (135447999): E3 ubiquitin-protein ligase XIAP [K04725; EC 2.3.2.27]
  WWP2 (135452620): NEDD4-like E3 ubiquitin-protein ligase WWP2 [K05630; EC 2.3.2.26]
  ITCH (135456113): E3 ubiquitin-protein ligase Itchy [K05632; EC 2.3.2.26]
  WWP1 (135444615): NEDD4-like E3 ubiquitin-protein ligase WWP1 [K05633; EC 2.3.2.26]
  MDM2 (135442281): E3 ubiquitin-protein ligase Mdm2 [K06643; EC 2.3.2.27]
  UBE2C (135456192): ubiquitin-conjugating enzyme E2 C [K06688; EC 2.3.2.23]
  UBE2D3 (135446699): ubiquitin-conjugating enzyme E2 D [K06689; EC 2.3.2.23]
  UBE2D1 (135449704): ubiquitin-conjugating enzyme E2 D [K06689; EC 2.3.2.23]
  UBE2D2 (135453493): ubiquitin-conjugating enzyme E2 D [K06689; EC 2.3.2.23]
  135447194: Rho-related BTB domain-containing protein 1/2 [K07868]
  RHOBTB1 (135449644): Rho-related BTB domain-containing protein 1/2 [K07868]
  RHOBTB2 (135457040): Rho-related BTB domain-containing protein 1/2 [K07868]
  MID1 (135445703): midline 1 [K08285; EC 2.3.2.27]
  UBB (135454660): ubiquitin B/C [K08770]
  UBC (135455622): ubiquitin B/C [K08770]
  STUB1 (135453930): STIP1 homology and U-box containing protein 1 [K09561; EC 2.3.2.27]
  PML (135452080): E3 SUMO-protein ligase PML [K10054; EC 2.3.2.-]
  FBXO2 (135456750): F-box protein 2 [K10099]
  DDB2 (135448334): DNA damage-binding protein 2 [K10140]
  COP1 (135451104): E3 ubiquitin-protein ligase RFWD2 [K10143; EC 2.3.2.27]
  RCHY1 (135446908): RING finger and CHY zinc finger domain-containing protein 1 [K10144; EC 2.3.2.27]
  135443994: F-box and WD-40 domain protein 7 [K10260]
  FBXW7 (135446680): F-box and WD-40 domain protein 7 [K10260]
  FBXW8 (135454624): F-box and WD-40 domain protein 8 [K10264]
  KLHL13 (135447591): kelch-like protein 9/13 [K10447]
  KEAP1 (135442004): kelch-like protein 19 [K10456]
  ERCC8 (135460013): DNA excision repair protein ERCC-8 [K10570]
  DET1 (135452404): de-etiolated-1 [K10571]
  UBE2A (135447569): ubiquitin-conjugating enzyme E2 A [K10573; EC 2.3.2.23]
  UBE2B (135453719): ubiquitin-conjugating enzyme E2 B [K10574; EC 2.3.2.23]
  UBE2G1 (135455804): ubiquitin-conjugating enzyme E2 G1 [K10575; EC 2.3.2.23]
  UBE2H (135442840): ubiquitin-conjugating enzyme E2 H [K10576; EC 2.3.2.23]
  UBE2I (135454129): ubiquitin-conjugating enzyme E2 I [K10577]
  UBE2J1 (135445216): ubiquitin-conjugating enzyme E2 J1 [K10578; EC 2.3.2.23]
  UBE2M (135460483): ubiquitin-conjugating enzyme E2 M [K10579; EC 2.3.2.34]
  UBE2N (135442347): ubiquitin-conjugating enzyme E2 N [K10580; EC 2.3.2.23]
  UBE2O (135455251): ubiquitin-conjugating enzyme E2 O [K10581; EC 2.3.2.24]
  UBE2QL1 (135444218): ubiquitin-conjugating enzyme E2 Q [K10582; EC 2.3.2.23]
  UBE2Q2 (135452170): ubiquitin-conjugating enzyme E2 Q [K10582; EC 2.3.2.23]
  UBE2Q1 (135457668): ubiquitin-conjugating enzyme E2 Q [K10582; EC 2.3.2.23]
  UBE2S (135460830): ubiquitin-conjugating enzyme E2 S [K10583; EC 2.3.2.23]
  UBE2Z (135458417): ubiquitin-conjugating enzyme E2 Z [K10585; EC 2.3.2.23]
  BIRC6 (135445750): baculoviral IAP repeat-containing protein 6 (apollon) [K10586; EC 2.3.2.23]
  UBE3A (135446822): ubiquitin-protein ligase E3 A [K10587; EC 2.3.2.26]
  UBE3B (135454816): ubiquitin-protein ligase E3 B [K10588; EC 2.3.2.26]
  UBE3C (135443584): ubiquitin-protein ligase E3 C [K10589; EC 2.3.2.26]
  TRIP12 (135451945): E3 ubiquitin-protein ligase TRIP12 [K10590; EC 2.3.2.26]
  NEDD4 (135452154): E3 ubiquitin-protein ligase NEDD4 [K10591; EC 2.3.2.26]
  HUWE1 (135460241): E3 ubiquitin-protein ligase HUWE1 [K10592; EC 2.3.2.26]
  UBR5 (135444551): E3 ubiquitin-protein ligase EDD1 [K10593; EC 2.3.2.26]
  HERC2 (135446888): E3 ubiquitin-protein ligase HERC2 isoform X1 [K10595; EC 2.3.2.26]
  UBE4A (135457422): ubiquitin conjugation factor E4 A [K10596; EC 2.3.2.27]
  UBE4B (135456572): ubiquitin conjugation factor E4 B [K10597; EC 2.3.2.27]
  PPIL2 (135454611): peptidyl-prolyl cis-trans isomerase-like 2 [K10598; EC 5.2.1.8]
  PRPF19 (135448972): pre-mRNA-processing factor 19 [K10599; EC 2.3.2.27]
  UBOX5 (135447167): U-box domain-containing protein 5 [K10600; EC 2.3.2.27]
  SYVN1 (135460337): E3 ubiquitin-protein ligase synoviolin [K10601; EC 2.3.2.27]
  NHLRC1 (135443182): E3 ubiquitin-protein ligase NHLRC1 [K10602; EC 2.3.2.27]
  135451728: autoimmune regulator [K10603]
  MGRN1 (135454175): E3 ubiquitin-protein ligase MGRN1 [K10604; EC 2.3.2.27]
  BRCA1 (135458534): breast cancer type 1 susceptibility protein isoform X1 [K10605; EC 2.3.2.27]
  FANCL (135446159): E3 ubiquitin-protein ligase FANCL [K10606; EC 2.3.2.27]
  TRIM32 (135455127): tripartite motif-containing protein 32 [K10607; EC 2.3.2.27]
  TRIM37 (135455916): tripartite motif-containing protein 37 [K10608; EC 2.3.2.27]
  CUL4A (135446059): cullin 4 [K10609]
  CUL4B (135447556): cullin 4 [K10609]
  DDB1 (135448963): DNA damage-binding protein 1 [K10610]
  RNF7 (135451611): RING-box protein 2 [K10611]
  CUL5 (135450190): cullin 5 [K10612]
  HERC3 (135446791): E3 ubiquitin-protein ligase HERC3 [K10614; EC 2.3.2.26]
  HERC4 (135449976): E3 ubiquitin-protein ligase HERC4 [K10615; EC 2.3.2.26]
  UBA2 (135452711): ubiquitin-like 1-activating enzyme E1 B [K10685; EC 6.2.1.45]
  UBA3 (135453208): NEDD8-activating enzyme E1 [K10686; EC 6.2.1.64]
  UBE2W (135444495): ubiquitin-conjugating enzyme E2 W [K10688; EC 2.3.2.23, 2.3.2.25]
  UBA6 (135446756): ubiquitin-activating enzyme E1-like protein 2 [K10699; EC 6.2.1.45]
  ANAPC13 (135451643): anaphase-promoting complex subunit 13 [K12456]
  135460052: E3 ubiquitin-protein ligase NEDD4-like [K13305; EC 2.3.2.26]
  BIRC2 (135450409): baculoviral IAP repeat-containing protein 2/3 [K16060]
  BIRC7 (135456141): baculoviral IAP repeat-containing protein 7/8 [K16061]
  PIAS2 (135459320): E3 SUMO-protein ligase PIAS2 [K16063; EC 2.3.2.-]
  PIAS4 (135458841): E3 SUMO-protein ligase PIAS4 [K16065; EC 2.3.2.27]
  135443864: ubiquitin-conjugating enzyme E2 E [K20217; EC 2.3.2.23]
  UBE2E1 (135443865): ubiquitin-conjugating enzyme E2 E [K20217; EC 2.3.2.23]
  UBE2E3 (135450315): ubiquitin-conjugating enzyme E2 E [K20217; EC 2.3.2.23]
  CBLB (135453725): E3 ubiquitin-protein ligase CBL-B [K22517; EC 2.3.2.27]
  ANAPC15 (135454107): anaphase-promoting complex subunit 15 [K25228]
  ANAPC16 (135449914): anaphase-promoting complex subunit 16 [K25229]
